Pathway: Bacterial secretion system - Chitinimonas koreensis
KEGG pathway cks03070
Organism: Chitinimonas koreensis (Prokaryotes > Bacteria > Betaproteobacteria > Chitinimonas)
The steps and any description are KEGG's general ones. This genome's genes are matched to them by orthology.
Class: Environmental Information Processing > Membrane transport

## Genes
- H9L41_02070: TolC family outer membrane protein [K12340]
- H9L41_14270: TolC family outer membrane protein [K12340]
- H9L41_19785: TolC family protein [K12340]
- H9L41_08700: HlyD family type I secretion periplasmic adaptor subunit [K11003]
- H9L41_17805: HlyD family type I secretion periplasmic adaptor subunit [K11003]
- H9L41_08705: peptidase domain-containing ABC transporter [K11004]
- H9L41_17810: type I secretion system permease/ATPase [K11004]
- sctC (H9L41_04810): type III secretion system outer membrane ring subunit SctC [K03219]
- sctJ (H9L41_04785): type III secretion inner membrane ring lipoprotein SctJ [K03222]
- sctR (H9L41_04920): type III secretion system export apparatus subunit SctR [K03226]
- sctS (H9L41_04925): type III secretion system export apparatus subunit SctS [K03227]
- sctT (H9L41_04930): type III secretion system export apparatus subunit SctT [K03228]
- sctU (H9L41_04935): type III secretion system export apparatus subunit SctU [K03229]
- sctV (H9L41_04830): type III secretion system export apparatus subunit SctV [K03230]
- H9L41_04900: FliI/YscN family ATPase [K03224; EC 7.4.2.8]
- sctQ (H9L41_04915): type III secretion system cytoplasmic ring protein SctQ [K03225]
- gspD (H9L41_09100): type II secretion system secretin GspD [K02453]
- H9L41_12860: general secretion pathway protein GspD [K02453]
- H9L41_09095: hypothetical protein [K02452]
- gspF (H9L41_05205): type II secretion system inner membrane protein GspF [K02455]
- H9L41_12885: type II secretion system F family protein [K02455]
- gspG (H9L41_05215): type II secretion system major pseudopilin GspG [K02456]
- H9L41_12865: type II secretion system protein [K02456]
- H9L41_12870: prepilin-type N-terminal cleavage/methylation domain-containing protein [K02456]
- gspG (H9L41_12880): type II secretion system major pseudopilin GspG [K02456]
- H9L41_05220: GspH/FimT family pseudopilin [K02457]
- gspI (H9L41_05225): type II secretion system minor pseudopilin GspI [K02458]
- gspJ (H9L41_05230): type II secretion system minor pseudopilin GspJ [K02459]
- gspK (H9L41_05235): type II secretion system minor pseudopilin GspK [K02460]
- H9L41_05500: hypothetical protein [K02461]
- H9L41_01105: type II/IV secretion system protein [K02454; EC 7.4.2.8]
- gspE (H9L41_09105): type II secretion system ATPase GspE [K02454; EC 7.4.2.8]
- H9L41_12890: type II/IV secretion system protein [K02454; EC 7.4.2.8]
- secD (H9L41_20155): protein translocase subunit SecD [K03072]
- secF (H9L41_20150): protein translocase subunit SecF [K03074]
- secE (H9L41_02180): preprotein translocase subunit SecE [K03073]
- secG (H9L41_04190): preprotein translocase subunit SecG [K03075]
- secY (H9L41_02345): preprotein translocase subunit SecY [K03076]
- yajC (H9L41_20160): preprotein translocase subunit YajC [K03210]
- secA (H9L41_00730): preprotein translocase subunit SecA [K03070; EC 7.4.2.8]
- H9L41_14255: preprotein translocase subunit SecA [K03070; EC 7.4.2.8]
- ftsY (H9L41_03470): signal recognition particle-docking protein FtsY [K03110]
- secB (H9L41_02735): protein-export chaperone SecB [K03071]
- tatA (H9L41_21280): Sec-independent protein translocase subunit TatA [K03116]
- tatB (H9L41_21275): twin-arginine translocase subunit TatB [K03117]
- H9L41_16845: lytic transglycosylase domain-containing protein [K03194]
- H9L41_15930: type VI secretion system tube protein Hcp [K11903]
- H9L41_15870: hypothetical protein [K11891]
- H9L41_15875: DotU family type IV/VI secretion system protein [K11892]
